Gut microbiome atlas model msp_0617: Pyrimidine metabolism
Organism: unclassified Sutterellaceae (metagenomic species pangenome msp_0617)
35 reactions.
The model file names no subsystems; reactions are grouped by the subsystem or pathway that their identifiers have in BiGG, VMH, KEGG or MetaCyc, so a group may be only a fragment of its pathway.

reaction | equation | compartment | EC | gene rule | PMID
rxn00107 | ATP + 2'-Deoxy-5-hydroxymethylcytidine-5'-diphosphate <-> ADP + 2'-Deoxy-5-hydroxymethylcytidine-5'-triphosphate | cytosol | 2.7.4.6 | - | -
rxn00117: ATP:nucleoside-diphosphate phosphatransferase | ATP + UDP <-> ADP + UTP | cytosol | 2.7.4.6 | - | -
rxn00410: UTP:ammonia ligase(ADP-forming) | ATP + NH3 + UTP <-> ADP + Phosphate + CTP + 2 H+ | cytosol | 6.3.4.2 | - | -
rxn00407: CTP aminohydrolase | H2O + CTP + H+ -> NH3 + UTP | cytosol | 3.5.4.13 | - | -
rxn00412: UTP:ammonia ligase(ADP-forming) | H2O + ATP + L-Glutamine + UTP -> ADP + Phosphate + L-Glutamate + CTP + 2 H+ | cytosol | 6.3.4.2 | - | -
rxn00409: ATP:nucleoside-diphosphate phosphatransferase | ATP + CDP <-> ADP + CTP | cytosol | 2.7.4.6 | - | -
rxn05236: Ribonucleotide reductase: UTP | UTP + trdrd -> H2O + dUTP + trdox | cytosol | 1.17.4.2 | - | -
rxn01519: dUTP nucleotidohydrolase | H2O + dUTP -> PPi + dUMP | cytosol | 3.6.1.19, 3.6.1.23 | - | -
rxn01517: ATP:dTMP phosphotransferase | ATP + dUMP <-> ADP + dUDP | cytosol | 2.7.4.4, 2.7.4.9 | - | -
rxn01678: ATP:nucleoside-diphosphate phosphatransferase | ATP + dUDP <-> ADP + dUTP | cytosol | 2.7.4.6 | - | -
rxn01521: 5'-nucleotidase (dUMP) | H2O + dUMP -> Phosphate + H+ + Deoxyuridine | cytosol | 3.1.3.5, 3.1.3.5 | - | -
rxn01518: ATP:deoxyuridine 5'-phosphotransferase | ATP + Deoxyuridine -> ADP + dUMP | cytosol | 2.7.1.21 | - | -
rxn01799: deoxyuridine:orthophosphate 2-deoxy-D-ribosyltransferase | Phosphate + H+ + Deoxyuridine <-> Uracil + deoxyribose-1-phosphate | cytosol | 2.4.2.1, 2.4.2.4, 2.4.2.23, 2.4.2.2 | - | -
rxn00711: UMP:pyrophosphate phosphoribosyltransferase | Uracil + PRPP -> PPi + UMP | cytosol | 2.4.2.9 | - | -
rxn00119: ATP:nucleoside-phosphate phosphotransferase | ATP + UMP <-> ADP + UDP | cytosol | 2.7.4.4, 2.7.4.14, 2.7.4.22, 2.7.4.- | - | -
rxn00708: Uridine 5'-monophosphate phosphohydrolase | H2O + UMP -> Phosphate + H+ + Uridine | cytosol | 3.1.3.5, 3.1.3.5 | - | -
rxn01366: Uridine:orthophosphate ribosyltransferase | Phosphate + H+ + Uridine <-> Uracil + Ribose 1-phosphate | cytosol | 2.4.2.2, 2.4.2.3 | - | -
rxn00710: Orotidine-5'-phosphate carboxy-lyase | H+ + Orotidylic acid <-> CO2 + UMP | cytosol | 4.1.1.23 | - | -
rxn00362: Cytidine-5'-monophosphate phosphoribo(deoxyribo)hydrolase | H2O + CMP <-> ribose-5-phosphate + Cytosine | cytosol | 3.2.2.10 | - | -
rxn00717: Cytosine aminohydrolase | H2O + H+ + Cytosine -> NH3 + Uracil | cytosol | 3.5.4.1 | - | -
rxn00363: Cytidine-5'-monophosphate phosphohydrolase | H2O + CMP -> Phosphate + H+ + Cytidine | cytosol | 3.1.3.5, 3.1.3.5 | - | -
rxn01368: Cytidine aminohydrolase | H2O + H+ + Cytidine -> NH3 + Uridine | cytosol | 3.5.4.5 | - | -
rxn00364: ATP:CMP phosphotransferase | ATP + CMP <-> ADP + CDP | cytosol | 2.7.4.14 | - | -
rxn00414: Carbon-dioxide:L-glutamine amido-ligase (ADP-forming, | H2O + 2 ATP + L-Glutamine + H2CO3 -> 2 ADP + Phosphate + L-Glutamate + H+ + Carbamoylphosphate | cytosol | 6.3.5.5 | - | -
rxn01025: 5-Methylcytosine aminohydrolase | H2O + H+ + 5-Methylcytosine -> NH3 + Thymine | cytosol | 3.5.4.1 | - | -
rxn01465: (S)-Dihydroorotate amidohydrolase | H2O + S-Dihydroorotate <-> H+ + N-Carbamoyl-L-aspartate | cytosol | 3.5.2.3 | - | -
rxn01513: ATP:dTMP phosphotransferase | ATP + dTMP <-> ADP + dTDP | cytosol | 2.7.4.12, 2.7.4.9 | - | -
rxn01626: 5,6-Dihydrouracil amidohydrolase | H2O + Hydrouracil -> H+ + 3-Ureidopropanoate | cytosol | 3.5.2.2 | - | -
rxn00654: N-Carbamoyl-beta-alanine amidohydrolase | H2O + 2 H+ + 3-Ureidopropanoate -> CO2 + NH3 + beta-Alanine | cytosol | 3.5.1.6 | - | -
rxn01800: Deoxycytidine aminohydrolase | H2O + H+ + Deoxycytidine -> NH3 + Deoxyuridine | cytosol | 3.5.4.14, 3.5.4.5 | - | -
rxn02190: 5,6-Dihydrothymine amidohydrolase | H2O + Dihydrothymine -> H+ + 3-Ureidoisobutyrate | cytosol | 3.5.2.2 | - | -
rxn03188: 3-Ureidoisobutyrate amidohydrolase | H2O + 2 H+ + 3-Ureidoisobutyrate -> CO2 + NH3 + 3-Aminoisobutanoate | cytosol | 3.5.1.6 | - | -
rxn05289: TRDR | NADP + trdrd -> NADPH + H+ + trdox | cytosol | 1.6.4.5, 1.8.1.9 | - | -
rxn14299: (S)-dihydroorotate:quinone oxidoreductase | S-Dihydroorotate + Chinone -> Orotate + Quinol | cytosol | 1.3.5.2 | - | -
rxn01362: Orotidine-5'-phosphate:pyrophosphate phosphoribosyltransferase | PRPP + Orotate -> PPi + Orotidylic acid | cytosol | 2.4.2.10 | - | -